A KEGG organism pathway
Organism: Vibrio syngnathi (Prokaryotes > Bacteria > other Gammaproteobacteria > Vibrio)
Genes are placed on KEGG's reference pathway by orthology. The organism may not use every step.

Reactions
- trans-3-Chloro-2-propene-1-ol => trans-3-Chloroallyl aldehyde. trans-3-Chloro-2-propene-1-ol + NAD+ <=> trans-3-Chloroallyl aldehyde + NADH + H+ (R05233, EC 1.1.1.1). Catalysed by S-(hydroxymethyl)glutathione dehydrogenase / alcohol dehydrogenase: frmA (K08M4_41990); acetaldehyde dehydrogenase / alcohol dehydrogenase: adhE (K08M4_09580); alcohol dehydrogenase: adhB (K08M4_34170).
- cis-3-Chloro-2-propene-1-ol => cis-3-Chloroallyl aldehyde. cis-3-Chloro-2-propene-1-ol + NAD+ <=> cis-3-Chloroallyl aldehyde + NADH + H+ (R05234, EC 1.1.1.1). Catalysed by S-(hydroxymethyl)glutathione dehydrogenase / alcohol dehydrogenase: frmA; acetaldehyde dehydrogenase / alcohol dehydrogenase: adhE; alcohol dehydrogenase: adhB.

This pathway is Chloroalkane and chloroalkene degradation - Vibrio syngnathi.
KEGG pathway vsy00625
Class: Metabolism > Xenobiotics biodegradation and metabolism
